Organism: Corymbia citriodora

Inferred computationally, by protein orthology, from the curated rice pathway; names of forms and residue numbers follow that pathway's proteins.

Steps (the source gives no order):

Step 1. Expression of MADS14
Outputs: Homologues of MADS15
Compartment: nucleoplasm
Where:
  Homologues of MADS15 = any of gene-BT93_B0379, gene-BT93_K0133

Step 2. Expression of MADS15
Outputs: Homologues of MADS15
Compartment: nucleoplasm
Activated by: FAC (Hd3a:14-3-3:FD1) | FAC (RFT1:14-3-3:FD1)
Where:
  FAC (Hd3a:14-3-3:FD1) = complex of 2 Ghost homologue of Phosphorylated FD1, Hd3a:14-3-3 tetramer
  Hd3a:14-3-3 tetramer = complex of 2 Ghost homologue of Hd3a, 2 Homologues of GF14C
  Homologues of GF14C = any of gene-BT93_J1823, gene-BT93_F1035
  FAC (RFT1:14-3-3:FD1) = complex of RFT1:14-3-3 tetramer, 2 Ghost homologue of Phosphorylated FD1 at S192
  RFT1:14-3-3 tetramer = complex of 2 Homologues of GF14C, 2 Ghost homologue of RFT1

Step 3. Phosphorylation of FD1
Reaction: FD1:CIPK3 -> Phosphorylated FD1:CIPK3
Compartment: nucleoplasm
Catalyst: Homologues of CIPK3, protein serine/threonine kinase activity (EC 2.7.11.-)
Where:
  FD1:CIPK3 = complex of Homologues of CIPK3, Ghost homologue of FD1
  Homologues of CIPK3 = any of gene-BT93_B2011, gene-BT93_J0423
  Phosphorylated FD1:CIPK3 = complex of Homologues of CIPK3, Ghost homologue of Phosphorylated FD1 at S192

Step 4. Translocation of Hd3a:14-3-3 tetramer
Reaction: Hd3a:GF14C heterotetramer [cytosol] -> Hd3a:14-3-3 tetramer [nucleoplasm]
Where:
  Hd3a:GF14C heterotetramer = complex of 2 Homologues of 14-3-3 (LOC_Os02g36974), 2 Ghost homologue of Hd3a
  Homologues of 14-3-3 (LOC_Os02g36974) = any of gene-BT93_J1823, gene-BT93_F1035

Step 5. Translocation of RFT1:14-3-3 tetramer
Reaction: RFT1:14-3-3 tetramer [cytosol] -> RFT1:14-3-3 tetramer [nucleoplasm]

Participating genes (6): gene-BT93_B0379, gene-BT93_B2011, gene-BT93_F1035, gene-BT93_J0423, gene-BT93_J1823, gene-BT93_K0133

Pathway: Transition from vegetative to reproductive shoot apical meristem
Plant Reactome R-CCI-8934257; GO: inflorescence development (GO:0010229)

Part of: Inflorescence development